Chorismate biosynthesis in Candidatus Pantoea carbekii

Class: Metabolic intermediate biosynthesis. Proteins placed by automatic annotation (unreviewed entries).

Sub-pathway: chorismate from D-erythrose 4-phosphate and phosphoenolpyruvate
Step 1 of 7: 3-deoxy-7-phosphoheptulonate synthase (EC 2.5.1.54). Genes: aroF (HHS_01910, U3U235)
  D-erythrose 4-phosphate + phosphoenolpyruvate + H2O = 7-phospho-2-dehydro-3-deoxy-D-arabino-heptonate + phosphate [RHEA:14717]
Step 2 of 7: 3-dehydroquinate synthase (EC 4.2.3.4). Genes: aroB (HHS_02130, U3U925)
  7-phospho-2-dehydro-3-deoxy-D-arabino-heptonate = 3-dehydroquinate + phosphate [RHEA:21968]
Step 3 of 7: 3-dehydroquinate dehydratase (EC 4.2.1.10). Genes: aroQ (HHS_02620, U3U795)
  3-dehydroquinate = 3-dehydroshikimate + H2O [RHEA:21096]
Step 4 of 7: shikimate dehydrogenase (NADP(+)) (EC 1.1.1.25). Genes: aroE (HHS_02590, U3U7J3)
  shikimate + NADP(+) = 3-dehydroshikimate + NADPH + H(+) [RHEA:17737]
Step 5 of 7: shikimate kinase (EC 2.7.1.71). Genes: aroK (HHS_02120, U3U764), aroK (HHS_08120, U3U8G1)
  shikimate + ATP = 3-phosphoshikimate + ADP + H(+) [RHEA:13121]
Step 6 of 7: 3-phosphoshikimate 1-carboxyvinyltransferase (EC 2.5.1.19). Genes: aroA (HHS_07200, U3U6U3)
  3-phosphoshikimate + phosphoenolpyruvate = 5-O-(1-carboxyvinyl)-3-phosphoshikimate + phosphate [RHEA:21256]
Step 7 of 7: chorismate synthase (EC 4.2.3.5). Genes: aroC (HHS_05330, U3U9I7)
  5-O-(1-carboxyvinyl)-3-phosphoshikimate = chorismate + phosphate [RHEA:21020]
